UMP biosynthesis via salvage pathway in Salipiger thiooxidans

Class: Pyrimidine metabolism. Proteins placed by automatic annotation (unreviewed entries).

Sub-pathway: UMP from uracil
Step 1 of 1: uracil phosphoribosyltransferase (EC 2.4.2.9). Genes: upp (SAMN04488105_101298, A0A1G7APQ3)
  UMP + diphosphate = 5-phospho-alpha-D-ribose 1-diphosphate + uracil [RHEA:13017]
